Serine biosynthesis in Aquidulcibacter paucihalophilus 19MK03-0.1R-21

Genome GCA_030285985.1 (Alphaproteobacteria); 4 of 4 orthologous groups present.

- SerA, Phosphoglycerate dehydrogenase (COG0111; EC 1.1.1.95): KB221_10320 (WIY68489.1, 630 aa)
  (2R)-3-phosphoglycerate + NAD(+) = 3-phosphooxypyruvate + NADH + H(+)
- SerC, Phosphoserine aminotransferase (COG1932; EC 2.6.1.52): KB221_04620 (WIY70317.1, 383 aa)
  (1) O-phospho-L-serine + 2-oxoglutarate = 3-phosphooxypyruvate + L-glutamate. (2) 4-(phosphooxy)-L-threonine + 2-oxoglutarate = (R)-3-hydroxy-2-oxo-4-phosphooxybutanoate + L-glutamate
- SerB, Phosphoserine phosphatase (COG0560; EC 3.1.3.3): KB221_05945 (WIY70561.1, 213 aa), KB221_10320 (WIY68489.1, 630 aa)
  (1) O-phospho-L-serine + H2O = L-serine + phosphate. (2) O-phospho-D-serine + H2O = D-serine + phosphate
- GlyA, Glycine/serine hydroxymethyltransferase (COG0112; EC 2.1.2.1): KB221_07620 (WIY67988.1, 427 aa)
  (6R)-5,10-methylene-5,6,7,8-tetrahydrofolate + glycine + H2O = (6S)-5,6,7,8-tetrahydrofolate + L-serine
